Fatty acid activation in Streptomyces griseofuscus NRRL B 5429
Subsystem of EMBL GEMs Streptomyces griseofuscus NRRL B 5429, a genome-scale metabolic model of Streptomyces griseofuscus NRRL B 5429. It holds 6 reactions and 6 genes.
The model file names no subsystems; reactions are grouped by the subsystem or pathway that their identifiers have in BiGG, VMH, KEGG or MetaCyc, so a group may be only a fragment of its pathway.

1. Fatty acid  CoA ligase  hexadecanoate, EC 6.2.1.3
   ATP + CoA + Hexadecanoate (n-C16:0) → AMP + Palmitoyl-CoA (n-C16:0CoA) + Diphosphate  (cytosol)
   Genes: HEP81_RS25935 [WP_037655056_1] or car [WP_037655238_1] or HEP81_RS05460 [WP_037657356_1] or WP_037657984.1 or HEP81_RS30260 [WP_037661919_1] or HEP81_RS33100 [WP_037664654_1]

2. Fatty acid  CoA ligase  hexadecenoate
   ATP + CoA + Hexadecenoate (n-C16:1) → AMP + Hexadecenoyl-CoA (n-C16:1CoA) + Diphosphate  (cytosol)
   Genes: HEP81_RS05460 [WP_037657356_1] or WP_037657984.1 or HEP81_RS30260 [WP_037661919_1] or HEP81_RS33100 [WP_037664654_1]

3. Fatty acid  CoA ligase  octadecanoate, EC 6.2.1.3
   ATP + CoA + Octadecanoate (n-C18:0) → AMP + Diphosphate + Stearoyl-CoA (n-C18:0CoA)  (cytosol)
   Genes: HEP81_RS33100 [WP_037664654_1]

4. Fatty acid  CoA ligase  octadecenoate
   ATP + CoA + Octadecenoate (n-C18:1) → AMP + Octadecenoyl-CoA (n-C18:1CoA) + Diphosphate  (cytosol)
   Genes: HEP81_RS05460 [WP_037657356_1] or WP_037657984.1 or HEP81_RS30260 [WP_037661919_1] or HEP81_RS33100 [WP_037664654_1]

5. Fatty-acid--CoA ligase
   ATP + CoA + Arachidic acid → AMP + Diphosphate + Arachidyl coenzyme A  (cytosol)
   Genes: HEP81_RS33100 [WP_037664654_1]

6. Fatty-acid--CoA ligase (octanoate), EC 6.2.1.3
   ATP + CoA + Octanoate (n-C8:0) → AMP + Octanoyl-CoA (n-C8:0CoA) + Diphosphate  (cytosol)
   Genes: car [WP_037655238_1] or HEP81_RS33100 [WP_037664654_1]

Genes: HEP81_RS25935, car, HEP81_RS05460, WP_037657984.1, HEP81_RS30260, HEP81_RS33100